# evm.TU.supercontig_29.118 targets

Organism: Carica papaya
Source: PlantRegMap
Method: promoter motif matches that lie in conserved elements or pass the FunTFBS conservation filter

Targets with a functional binding site (FunTFBS) (5):
evm.TU.supercontig_167.6, evm.TU.supercontig_19.177, evm.TU.supercontig_34.70, evm.TU.supercontig_58.116, evm.TU.supercontig_70.44

Targets with a motif in a conserved element (31):
evm.TU.supercontig_0.159, evm.TU.supercontig_10.124, evm.TU.supercontig_10.202, evm.TU.supercontig_1097.3, evm.TU.supercontig_11.166, evm.TU.supercontig_130.51, evm.TU.supercontig_140.15, evm.TU.supercontig_17.236, evm.TU.supercontig_17.237, evm.TU.supercontig_21.120, evm.TU.supercontig_26.113, evm.TU.supercontig_27.100, evm.TU.supercontig_31.92, evm.TU.supercontig_36.77, evm.TU.supercontig_37.173, evm.TU.supercontig_39.74, evm.TU.supercontig_55.166, evm.TU.supercontig_56.65, evm.TU.supercontig_57.73, evm.TU.supercontig_6.132, evm.TU.supercontig_6.133, evm.TU.supercontig_6.171, evm.TU.supercontig_6.34, evm.TU.supercontig_6.50, evm.TU.supercontig_615.2,
evm.TU.supercontig_62.28, evm.TU.supercontig_62.33, evm.TU.supercontig_720.2, evm.TU.supercontig_83.99, evm.TU.supercontig_90.58, gevm.TU.contig_28241.2
